Organism: Micromonospora arida. Proteins placed by automatic annotation (unreviewed entries).

Sub-pathway: iminoaspartate from L-aspartate (oxidase route)
Step 1 of 1: L-aspartate oxidase (EC 1.4.3.16). Genes: DLJ58_09595 (A0A3N9XW29)
  L-aspartate + O2 = iminosuccinate + H2O2 [RHEA:25876]

Sub-pathway: nicotinate D-ribonucleotide from nicotinate
Step 1 of 1: nicotinate phosphoribosyltransferase (EC 6.3.4.21). Genes: DLJ58_31505 (A0A3N9WNB6)
  5-phospho-alpha-D-ribose 1-diphosphate + nicotinate + ATP + H2O = nicotinate beta-D-ribonucleotide + ADP + phosphate + diphosphate [RHEA:36163]

Sub-pathway: quinolinate from L-kynurenine
Step 1 of 3: kynurenine 3-monooxygenase (EC 1.14.13.9). Genes: kmo (DLJ58_14450, A0A3N9X9E9)
  L-kynurenine + NADPH + O2 + H(+) = 3-hydroxy-L-kynurenine + NADP(+) + H2O [RHEA:20545]
Step 2 of 3: kynureninase (EC 3.7.1.3). Genes: kynU (DLJ58_14445, A0A3N9X927)
  3-hydroxy-L-kynurenine + H2O = 3-hydroxyanthranilate + L-alanine + H(+) [RHEA:25143]
  L-kynurenine + H2O = anthranilate + L-alanine + H(+) [RHEA:16813]
Step 3 of 3: 3-hydroxyanthranilate 3,4-dioxygenase (EC 1.13.11.6). Genes: nbaC (DLJ58_14485, A0A3N9X901)
  3-hydroxyanthranilate + O2 = (2Z,4Z)-2-amino-3-carboxymuconate 6-semialdehyde [RHEA:17953]

Sub-pathway: quinolinate from iminoaspartate
Step 1 of 1: quinolinate synthase (EC 2.5.1.72). Genes: nadA (DLJ58_25995, A0A3N9WXC5)
  iminosuccinate + dihydroxyacetone phosphate = quinolinate + phosphate + 2 H2O + H(+) [RHEA:25888]

Sub-pathway: nicotinate D-ribonucleotide from quinolinate
Step 1 of 1: nicotinate-nucleotide diphosphorylase (carboxylating) (EC 2.4.2.19). Genes: nadC (DLJ58_09590, A0A3N9XDB5)
  nicotinate beta-D-ribonucleotide + CO2 + diphosphate = quinolinate + 5-phospho-alpha-D-ribose 1-diphosphate + 2 H(+) [RHEA:12733]

Sub-pathway: deamido-NAD(+) from nicotinate D-ribonucleotide
Step 1 of 1: nicotinate-nucleotide adenylyltransferase (EC 2.7.7.18). Genes: nadD (DLJ58_29875, A0A3N9WR00)
  nicotinate beta-D-ribonucleotide + ATP + H(+) = deamido-NAD(+) + diphosphate [RHEA:22860]

Sub-pathway: NAD(+) from deamido-NAD(+) (L-Gln route)
Step 1 of 1: NAD(+) synthase (glutamine-hydrolyzing) (EC 6.3.5.1). Genes: nadE (DLJ58_11965, A0A3N9XB58)
  deamido-NAD(+) + L-glutamine + ATP + H2O = L-glutamate + AMP + diphosphate + NAD(+) + H(+) [RHEA:24384]

Pathway: NAD(+) biosynthesis (cofactor biosynthesis) in Micromonospora arida.
